Glycosylphosphatidylinositol-anchor biosynthesis in Hypsizygus marmoreus

Class: Glycolipid biosynthesis. Proteins placed by automatic annotation (unreviewed entries).

Other members. Genes: Pigf (Hypma_001859, A0A369JAB4), GPI13 (Hypma_010841, A0A369JKP0), mcd4 (Hypma_013060, A0A369JLB2), pigm (Hypma_009722, A0A369JNX4), gpi15 (Hypma_011500, A0A369JQB5), pbn1 (Hypma_006175, A0A369JW21), PIGU (Hypma_007545, A0A369JXC5), GPI18 (Hypma_008082, A0A369JZB2), gpi12_1 (Hypma_002170, A0A369K1H1), gpi2 (Hypma_015503, A0A369K1L2), GWT1 (Hypma_015963, A0A369K4S7), gpi12_0 (Hypma_002162, A0A369K5K4), GPI8 (Hypma_005754, A0A369KA43), PIGA (Hypma_007229, A0A369KAC1), gpi17 (Hypma_014109, A0A369KAP5)
